Organism: Musa acuminata
Source: MapMan bin assignment (PLAZA 5.0)

Genes assigned to this bin (4):
Ma03_g01680, Ma08_g17660, Ma02_g15090, Ma09_g26890

MapMan bin: Lipid metabolism > fatty acid biosynthesis > endoplasmic reticulum-localized fatty acid elongase (FAE) system > fatty acid elongation complex > condensing enzyme activities > condensing enzyme (ELO)
Identifier: 5.1.6.1.4.2
Parent bin: Lipid metabolism > fatty acid biosynthesis > endoplasmic reticulum-localized fatty acid elongase (FAE) system > fatty acid elongation complex > condensing enzyme activities
